Methane metabolism in Gardnerella bretellae
Subsystem of 698961.3 (emmamglass/Gardnerella_Pangenome), a genome-scale metabolic model of Gardnerella bretellae. It holds 3 reactions and 3 genes.
The model file names no subsystems; reactions are grouped by the subsystem or pathway that their identifiers have in BiGG, VMH, KEGG or MetaCyc, so a group may be only a fragment of its pathway.
The model names genes by KEGG entries, such as emt:CPZ25_004365. These are probably homologs, not this organism's own genes.

reaction | equation | compartment | EC | gene rule | PMID
rxn15964_c: 5,10-methylenetetrahydromethanopterin:glycine hydroxymethyltransferase | H4MPT + L-Serine <=> 5,10-Methylenetetrahydromethanopterin + H2O + Glycine | cytosol | 2.1.2.-, 2.1.2.1 | emt:CPZ25_004365 | -
rxn33380_c: carbon-monoxide,water:ferredoxin oxidoreductase | Reducedferredoxin + CO2 + 3 H+ <=> CO + Oxidizedferredoxin + H2O | cytosol | 1.2.7.4 | cthm:CFE_0172 | -
rxn31335_c: Fructose-Bisphosphate Aldolase, Putative | Glycerone-phosphate + Glyceraldehyde3-phosphate <=> D-fructose-1,6-bisphosphate | cytosol | 4.1.2.13 | gva:HMPREF0424_0114 | -

Genes: emt:CPZ25_004365, cthm:CFE_0172, gva:HMPREF0424_0114